One subsystem of EMBL GEMs Mycobacterium kyorinense KUM060204T, a genome-scale metabolic model of Mycobacterium kyorinense KUM060204T: 3 reactions and 3 genes.
The model file names no subsystems; reactions are grouped by the subsystem or pathway that their identifiers have in BiGG, VMH, KEGG or MetaCyc, so a group may be only a fragment of its pathway.

1. ACP1 FMN, EC 3.1.3.2
   FMN + H2O -> Phosphate + Riboflavin  (cytosol)
   Genes: WP_081968208.1

2. GTP cyclohydrolase II
   GTP + 3 H2O -> Formate + 2 H+ + Diphosphate + 2 5 Diamino 6 hydroxy 4 5 phosphoribosylamino pyrimidine  (cytosol)
   Genes: WP_045377643.1

3. Diaminohydroxyphosphoribosylaminopyrimidine deaminase
   H+ + H2O + 2 5 Diamino 6 hydroxy 4 5 phosphoribosylamino pyrimidine -> 5-Amino-6-(5'-phosphoribosylamino)uracil + Ammonium  (cytosol)
   Genes: WP_045377655.1

Subsystem: Riboflavin metabolism